A KEGG organism pathway
Organism: Pelecanus crispus (Dalmatian pelican) (Eukaryotes > Animals > Birds > other Neoaves)
The steps and any description are KEGG's general ones. This genome's genes are matched to them by orthology.

## Reaction sequence 1
1. Choline => Betaine aldehyde. Choline + Acceptor <=> Betaine aldehyde + Reduced acceptor (R01025, EC 1.1.99.1). Catalysed by choline dehydrogenase: CHDH (104025382).
2. Betaine aldehyde => Betaine. Betaine aldehyde + NAD+ + H2O <=> Betaine + NADH + 2 H+ (R02565, EC 1.2.1.8). Catalysed by aldehyde dehydrogenase family 7 member A1: ALDH7A1 (104024630). Alternatively: Betaine aldehyde + NADP+ + H2O <=> Betaine + NADPH + 2 H+ (R02566, EC 1.2.1.8). Catalysed by aldehyde dehydrogenase family 7 member A1: ALDH7A1.

## Reaction sequence 2
1. L-Serine + L-Homocysteine => L-Cystathionine. L-Serine + L-Homocysteine <=> L-Cystathionine + H2O (R01290, EC 4.2.1.22). Catalysed by cystathionine beta-synthase: 104029783, 104037011.
2. L-Cystathionine <=> L-Cysteine. L-Cystathionine + H2O <=> L-Cysteine + Ammonia + 2-Oxobutanoate (R01001, EC 4.4.1.1). Catalysed by cystathionine gamma-lyase: CTH (104036263).

## Reaction sequence 3 (genes listed for only part of it)
1. 3-Phospho-D-glycerate <=> 3-Phosphonooxypyruvate. Reaction R01513. No gene is listed for this step.
2. 3-Phosphonooxypyruvate <=> O-Phospho-L-serine. O-Phospho-L-serine + 2-Oxoglutarate <=> 3-Phosphonooxypyruvate + L-Glutamate (R04173, EC 2.6.1.52). Catalysed by phosphoserine aminotransferase: PSAT1 (104025122).
3. O-Phospho-L-serine => L-Serine. O-Phospho-L-serine + H2O <=> L-Serine + Orthophosphate (R00582, EC 3.1.3.3). Catalysed by phosphoserine phosphatase: PSPH (104026269).

## Reaction sequence 4 (genes listed for only part of it)
1. Glycine + Lipoylprotein <=> [Protein]-S8-aminomethyldihydrolipoyllysine + CO2 (R03425, EC 1.4.4.2). Catalysed by glycine cleavage system P protein (glycine dehydrogenase): GLDC (104037080).
2. [Protein]-S8-aminomethyldihydrolipoyllysine + Tetrahydrofolate => Dihydrolipoylprotein + 5,10-Methylenetetrahydrofolate + Ammonia. Reaction R04125. No gene is listed for this step.
3. Dihydrolipoylprotein => Lipoylprotein. Dihydrolipoylprotein + NAD+ <=> Lipoylprotein + NADH + H+ (R03815, EC 1.8.1.4). Catalysed by dihydrolipoyl dehydrogenase: DLD (104029250).
4. From the substrate of step 2: Glycine + Tetrahydrofolate => Ammonia + 5,10-Methylenetetrahydrofolate. Glycine + Tetrahydrofolate + NAD+ <=> 5,10-Methylenetetrahydrofolate + Ammonia + CO2 + NADH + H+ (R01221, EC 1.4.1.27). Catalysed by glycine cleavage system P protein (glycine dehydrogenase): GLDC; dihydrolipoyl dehydrogenase: DLD; glycine cleavage system H protein: GCSH (104028212).

## Reaction sequence 5 (genes listed for only part of it)
1. Betaine => N,N-Dimethylglycine. Betaine + L-Homocysteine <=> N,N-Dimethylglycine + L-Methionine (R02821, EC 2.1.1.5). Catalysed by betaine-homocysteine S-methyltransferase: 104037008.
2. N,N-Dimethylglycine => Sarcosine. Reaction R01565. No gene is listed for this step.
3. Sarcosine => Glycine. Sarcosine + Tetrahydrofolate + Electron-transferring flavoprotein <=> Glycine + 5,10-Methylenetetrahydrofolate + Reduced electron-transferring flavoprotein (R00611, EC 1.5.8.3). Catalysed by sarcosine dehydrogenase: SARDH (104028748).

## Further reactions
  Glycine <=> L-Serine. 5,10-Methylenetetrahydrofolate + Glycine + H2O <=> Tetrahydrofolate + L-Serine (R00945, EC 2.1.2.1). Catalysed by glycine hydroxymethyltransferase: SHMT1 (104029730).
  L-Serine => Pyruvate. L-Serine <=> Pyruvate + Ammonia (R00220, EC 4.3.1.19). Catalysed by threonine dehydratase: 104031036.
  Glycine => Glyoxylate. Glycine + H2O + Oxygen <=> Glyoxylate + Ammonia + Hydrogen peroxide (R00366, EC 1.4.3.3). Catalysed by D-amino-acid oxidase: DAO (104030462).
  Glycine <=> L-2-Amino-3-oxobutanoic acid. Acetyl-CoA + Glycine <=> CoA + L-2-Amino-3-oxobutanoic acid (R00371, EC 2.3.1.29). Catalysed by glycine C-acetyltransferase: GCAT (104024919).
  Aminoacetone => Methylglyoxal. Aminoacetone + H2O + Oxygen <=> Methylglyoxal + Ammonia + Hydrogen peroxide (R02529, EC 1.4.3.21, 1.4.3.4). Catalysed by monoamine oxidase: 104035456, 104035466; primary-amine oxidase: 104024216, 104031261, 104039084.
  Glycine <=> Glyoxylate. Glycine + 2-Oxoglutarate <=> Glyoxylate + L-Glutamate (R00372, EC 2.6.1.44). Catalysed by alanine-glyoxylate transaminase / (R)-3-amino-2-methylpropionate-pyruvate transaminase: AGXT2 (104031318); alanine-glyoxylate transaminase / serine-glyoxylate transaminase / serine-pyruvate transaminase: AGXT (104028872).
  Glycine => Guanidinoacetate. L-Arginine + Glycine <=> L-Ornithine + Guanidinoacetate (R00565, EC 2.1.4.1). Catalysed by glycine amidinotransferase: GATM (104036389).
  Glycine => 5-Aminolevulinate. Succinyl-CoA + Glycine <=> 5-Aminolevulinate + CoA + CO2 (R00830, EC 2.3.1.37). Catalysed by 5-aminolevulinate synthase: ALAS1 (104027090).
  L-Threonine => 2-Oxobutanoate. L-Threonine <=> 2-Oxobutanoate + Ammonia (R00996, EC 4.3.1.19). Catalysed by threonine dehydratase: 104031036.
  L-Threonine => L-2-Amino-3-oxobutanoic acid. L-Threonine + NAD+ <=> L-2-Amino-3-oxobutanoic acid + NADH + H+ (R01465, EC 1.1.1.103). Catalysed by threonine 3-dehydrogenase: 104026899.
  L-Serine <=> Hydroxypyruvate. L-Serine + Pyruvate <=> Hydroxypyruvate + L-Alanine (R00585, EC 2.6.1.51). Catalysed by alanine-glyoxylate transaminase / serine-glyoxylate transaminase / serine-pyruvate transaminase: AGXT.
  L-Serine <=> Glycine. L-Serine + Glyoxylate <=> Hydroxypyruvate + Glycine (R00588, EC 2.6.1.45). Catalysed by alanine-glyoxylate transaminase / serine-glyoxylate transaminase / serine-pyruvate transaminase: AGXT.
  L-Serine <=> D-Serine (R00589, EC 5.1.1.18). Catalysed by serine racemase: SRR (104031271).
  L-Serine => L-Cysteine. L-Serine + Hydrogen sulfide <=> L-Cysteine + H2O (R00891, EC 4.2.1.22). Catalysed by cystathionine beta-synthase: 104029783, 104037011.
  D-Glycerate <=> Hydroxypyruvate. D-Glycerate + NAD+ <=> Hydroxypyruvate + NADH + H+ (R01388, EC 1.1.1.81). Catalysed by glyoxylate/hydroxypyruvate reductase: GRHPR (104029599).
  D-Glycerate <=> Hydroxypyruvate. D-Glycerate + NADP+ <=> Hydroxypyruvate + NADPH + H+ (R01392, EC 1.1.1.79, 1.1.1.81). Catalysed by glyoxylate/hydroxypyruvate reductase: GRHPR.
  D-Glycerate => 2-Phospho-D-glycerate. D-Glycerate + ATP <=> 2-Phospho-D-glycerate + ADP (R08572, EC 2.7.1.165). Catalysed by glycerate 2-kinase: GLYCTK (104030212).
  2-Phospho-D-glycerate <=> 3-Phospho-D-glycerate (R01518, EC 5.4.2.11). Catalysed by 2,3-bisphosphoglycerate-dependent phosphoglycerate mutase: PGAM1 (104039053); bisphosphoglycerate/phosphoglycerate mutase: BPGM (104026196).

This pathway is Glycine, serine and threonine metabolism - Pelecanus crispus (Dalmatian pelican).
KEGG pathway pcri00260
Class: Metabolism > Amino acid metabolism

## Modules complete in this genome
  Cysteine biosynthesis, homocysteine + serine => cysteine (M00338)
  Betaine biosynthesis, choline => betaine (M00555)
